Organism: Halapricum salinum CBA1105, genome GCF_004799665.1 (Euryarchaeota); 5 of 5 orthologous groups of one pathway present.

- GcvP1, Glycine cleavage system protein P (pyridoxal-binding), N-terminal domain (COG0403; EC 1.4.4.2): DV733_RS12410 (WP_049994404.1, 443 aa)
  N(6)-[(R)-lipoyl]-L-lysyl-[glycine-cleavage complex H protein] + glycine + H(+) = N(6)-[(R)-S(8)-aminomethyldihydrolipoyl]-L-lysyl-[glycine-cleavage complex H protein] + CO2
- GcvP2, Glycine cleavage system protein P (pyridoxal-binding), C-terminal domain (COG1003; EC 1.4.4.2): DV733_RS12415 (WP_049994403.1, 476 aa)
  N(6)-[(R)-lipoyl]-L-lysyl-[glycine-cleavage complex H protein] + glycine + H(+) = N(6)-[(R)-S(8)-aminomethyldihydrolipoyl]-L-lysyl-[glycine-cleavage complex H protein] + CO2
- GcvT, Glycine cleavage system protein T (aminomethyltransferase) (COG0404; EC 2.1.2.10): DV733_RS02945 (WP_049993703.1, 359 aa), DV733_RS06705 (WP_049995488.1, 331 aa)
  N(6)-[(R)-S(8)-aminomethyldihydrolipoyl]-L-lysyl-[protein] + (6S)-5,6,7,8-tetrahydrofolate = N(6)-[(R)-dihydrolipoyl]-L-lysyl-[protein] + (6R)-5,10-methylene-5,6,7,8-tetrahydrofolate + NH4(+)
- GcvH, Glycine cleavage system protein H (lipoate-binding) (COG0509): DV733_RS02940 (WP_049993702.1, 127 aa)
- Lpd, Dihydrolipoyl dehydrogenase (COG1249; EC 1.8.1.4): DV733_RS05545 (WP_049994188.1, 471 aa), DV733_RS08475 (WP_049995358.1, 456 aa), DV733_RS10650 (WP_049994713.1, 479 aa), DV733_RS10690 (WP_049994706.1, 455 aa)
  N(6)-[(R)-dihydrolipoyl]-L-lysyl-[protein] + NAD(+) = N(6)-[(R)-lipoyl]-L-lysyl-[protein] + NADH + H(+)

Pathway or system: Glycine cleavage.
